Organism: Rattus norvegicus (translated from human by orthology)

Regulation collected from pathway and interaction resources:
- A0A0G2JSI8 regulates transcription of [this gene product] [HTRIdb; PMID 20610535]
- Foxp3 regulates transcription of [this gene product] [HTRIdb; PMID 20554955]

Target: Cox16
Identifier: D3Z8B0